UDP-N-acetyl-alpha-D-glucosamine biosynthesis in Caldicellulosiruptor obsidiansis OB47

Class: Nucleotide-sugar biosynthesis. Proteins placed by automatic annotation (unreviewed entries).

Sub-pathway: UDP-N-acetyl-alpha-D-glucosamine from N-acetyl-alpha-D-glucosamine 1-phosphate
Step 1 of 1: UDP-N-acetylglucosamine diphosphorylase (EC 2.7.7.23); glucosamine-1-phosphate N-acetyltransferase (EC 2.3.1.157). Genes: glmU (COB47_0591, D9TIS7)
  N-acetyl-alpha-D-glucosamine 1-phosphate + UTP + H(+) = UDP-N-acetyl-alpha-D-glucosamine + diphosphate [RHEA:13509]
  alpha-D-glucosamine 1-phosphate + acetyl-CoA = N-acetyl-alpha-D-glucosamine 1-phosphate + CoA + H(+) [RHEA:13725]
